D-glycero-D-manno-heptose 7-phosphate biosynthesis in Halopseudomonas bauzanensis

Class: Carbohydrate biosynthesis. Proteins placed by automatic annotation (unreviewed entries).

Sub-pathway: D-glycero-alpha-D-manno-heptose 7-phosphate and D-glycero-beta-D-manno-heptose 7-phosphate from sedoheptulose 7-phosphate
Step 1 of 1: D-sedoheptulose-7-phosphate isomerase (EC 5.3.1.28). Genes: gmhA (SAMN04487855_0984, A0A031MIG1)
  2 D-sedoheptulose 7-phosphate = D-glycero-alpha-D-manno-heptose 7-phosphate + D-glycero-beta-D-manno-heptose 7-phosphate [RHEA:27489]
